MapMan bin: Cellular respiration > oxidative phosphorylation > NADH dehydrogenase complex > non-core modules > component NDUFS5/15kDa
Species: Solanum lycopersicum
Database: MapMan bin assignment (MapMan store resource 539)
Identifier: 2.4.1.4.4
Parent bin: Cellular respiration > oxidative phosphorylation > NADH dehydrogenase complex > non-core modules

Genes assigned to this bin (1):
- LOC101247776 (NADH dehydrogenase [ubiquinone] iron-sulfur protein 5-B)
